Enzyme classification > EC_5 isomerases > EC_5.4 intramolecular transferase
Fragaria vesca, MapMan bin assignment (PLAZA 5.0)

Identifier: 50.5.4
Parent bin: Enzyme classification > EC_5 isomerases

Genes assigned to this bin (2):
- FvH4_4g11620
- FvH4_6g09180
